farnesene biosynthesis

Organism: Zea mays NC350
Source: MaizeGDB_E2P2_NC350 E2P2 pathway table (computationally predicted pathway/genome database)

Identifier: PWY-5725
Pathway class: Generation of Precursor Metabolites and Energy; Sesquiterpenoid Biosynthesis
Linked pathways: (2E,6E)-farnesyl diphosphate -> trans, trans-farnesyl diphosphate biosynthesis
Evidence in the reference record: experimental
References: PMID 15918888

Summary (from the reference record of this pathway):
Farnesenes are a group of closely related sesquiterpenoids and occur as α- and β- isomers. The α-farnesene can exist in four isomeric forms, (E,E)-α-farnesene, (E,Z), (Z,Z), and (Z,E)-α-farnesene, of these, the most abundant one is (E,E)-alpha;-farnesene. (E,E)-α-farnesene is produced by a number of plant tissues in response to herbivory, wounding, pathogen and general defense [PMID 15896363] and it is emitted as an attractant in codling moth and is a sex pheromone in mice [PMID 1798765]. There is also evidence for differential levels of α-farnesene emissions from the flowers of various ecotypes of Arabidopsis, but it is unclear whether this is the E,E or E,Z form of the compound [PMID 15918888]. (E)-β-farnesene is regarded as an alarm pheromone of aphids and wild potato (S. barthaultii) releases this compound from its trichomes as a defense against aphids. This compound can also be detected in the set of volatiles emitted from Arabidopsis flowers [PMID 15918888]. Biosynthesis of (E,E)-α-farnesene has been extensively studied in apples as they result in a serious physiological condition called scald, affecting the commercial aspects of fruit storage and saleability [PMID 14740213]. Accumulation of (E,E)-α-farnesene is in the the epidermal and hypodermal cell layers of fruits, and high levels are reported in the epicuticular coating of scald-susceptible apples during the first weeks of storage [PMID 14740213]. Farnesenes are synthesized via the mevalonate pathway I through trans, trans-farnesyl diphosphate biosynthesis and the final rate limiting enzyme (farnesene synthase) converts (2E,6E)-farnesyl diphosphate into farnesene.

Reactions in order:
1. (2E,6E)-farnesyl diphosphate => (E,E)-α-farnesene + diphosphate (EC 4.2.3.46; RXN-8574)
   no enzyme is linked to this step in the database
2. (2E,6E)-farnesyl diphosphate => (E)-β-farnesene + diphosphate (EC 4.2.3.47; RXN-8422)
   enzyme: beta-farnesene synthase, encoded by Zm00036ab073070, Zm00036ab073080, Zm00036ab385340, Zm00036ab427640
3. (2E,6E)-farnesyl diphosphate => (Z,E)-α-farnesene + diphosphate (EC 4.2.3; RXN-8931)
   no enzyme is linked to this step in the database
   follows step 1

Genes (4): Zm00036ab073070, Zm00036ab073080, Zm00036ab385340, Zm00036ab427640
